# Biosynthesis of various plant secondary metabolites - Moraxella ovis
KEGG pathway moi00999
Organism: Moraxella ovis (Prokaryotes > Bacteria > other Gammaproteobacteria > Moraxella)
Projected from a reference pathway through KEGG orthologs, so not all of it need apply to this organism.
Class: Metabolism > Biosynthesis of other secondary metabolites

Reactions
* L-Methionine => S-Adenosyl-L-methionine. Orthophosphate + Diphosphate + S-Adenosyl-L-methionine <=> ATP + L-Methionine + H2O (R00177, EC 2.5.1.6). Catalysed by S-adenosylmethionine synthetase: MOVS_03370.
* 3-Dehydroshikimate => 3,5-Dehydroshikimate. 3-Dehydroshikimate + NADP+ <=> 3,5-Dehydroshikimate + NADPH + H+ (R12885, EC 1.1.1.25). Catalysed by shikimate dehydrogenase: MOVS_09850.
